# Protein biosynthesis > translation initiation > Pre-Initiation Complex (PIC) module > eIF3 mRNA-to-PIC binding complex > component eIF3k

Organism: Ceratophyllum demersum
Source: MapMan bin assignment (PLAZA 5.0)

Genes assigned to this bin (2):
- CDE06G1359
- CDE07G2051

Identifier: 17.4.1.3.11
Parent bin: Protein biosynthesis > translation initiation > Pre-Initiation Complex (PIC) module > eIF3 mRNA-to-PIC binding complex
